# CDO1
Organism: Homo sapiens
Evidence: text mining, prediction, high-throughput screens or automatic expansion of pathway diagrams; not curated as such by hand
Identifier: Q16878
Protein name: Cysteine dioxygenase type 1

Text-mined or predicted regulation:
Transcription factors without a cited paper, each regulates transcription of CDO1: CEBPA, GATA2, SOX2 [PAZAR, DoRothEA confidence D]; ZNF263 [ENCODE-proximal, PAZAR, DoRothEA confidence D]